# Naphthalene degradation - Pantoea jilinensis
KEGG pathway pji00626
Organism: Pantoea jilinensis (Prokaryotes > Bacteria > Enterobacteria > Pantoea)
Derived from the reference map by orthology, which does not show that the pathway is active here.
Only part of this genome's gene assignments is listed here.
Class: Metabolism > Xenobiotics biodegradation and metabolism

Reactions
* 1-Hydroxymethylnaphthalene => 1-Naphthaldehyde. 1-Hydroxymethylnaphthalene + NAD+ <=> 1-Naphthaldehyde + NADH + H+ (R06917, EC 1.1.1.1). Catalysed by S-(hydroxymethyl)glutathione dehydrogenase / alcohol dehydrogenase: KTJ90_06295; acetaldehyde dehydrogenase / alcohol dehydrogenase: adhE (KTJ90_08860); alcohol dehydrogenase, propanol-preferring: adhP (KTJ90_08420).
* (2-Naphthyl)methanol => 2-Naphthaldehyde. (2-Naphthyl)methanol + NAD+ <=> 2-Naphthaldehyde + NADH + H+ (R06927, EC 1.1.1.1). Catalysed by S-(hydroxymethyl)glutathione dehydrogenase / alcohol dehydrogenase: KTJ90_06295; acetaldehyde dehydrogenase / alcohol dehydrogenase: adhE; alcohol dehydrogenase, propanol-preferring: adhP.
